A KEGG organism pathway
Organism: Thermoproteus tenax (Prokaryotes > Archaea > Thermoproteota > Thermoproteus)
Projected from a reference pathway through KEGG orthologs, so not all of it need apply to this organism.

Reactions
- L-Methionine => S-Adenosyl-L-methionine. Orthophosphate + Diphosphate + S-Adenosyl-L-methionine <=> ATP + L-Methionine + H2O (R00177, EC 2.5.1.6). Catalysed by S-adenosylmethionine synthetase: maT (TTX_1666).
- cis-beta-D-Glucosyl-2-hydroxycinnamate => cis-2-Hydroxycinnamate. cis-beta-D-Glucosyl-2-hydroxycinnamate + H2O <=> cis-2-Hydroxycinnamate + D-Glucose (R04998, EC 3.2.1.21). Catalysed by beta-glucosidase: lacS (TTX_1532).
- 3-Dehydroshikimate => 3,5-Dehydroshikimate. 3-Dehydroshikimate + NADP+ <=> 3,5-Dehydroshikimate + NADPH + H+ (R12885, EC 1.1.1.25). Catalysed by shikimate dehydrogenase: aroE (TTX_1748).

Name of this pathway: Biosynthesis of various plant secondary metabolites - Thermoproteus tenax
KEGG pathway ttn00999
Class: Metabolism > Biosynthesis of other secondary metabolites
